Organism: Helicobacter apodemus. Proteins placed by automatic annotation (unreviewed entries).

Sub-pathway: AMP from IMP
Step 1 of 2: adenylosuccinate synthase (EC 6.3.4.4). Genes: purA (LS72_006535, A0A4U8UDZ5)
  IMP + L-aspartate + GTP = N(6)-(1,2-dicarboxyethyl)-AMP + GDP + phosphate + 2 H(+) [RHEA:15753]
Step 2 of 2: adenylosuccinate lyase (EC 4.3.2.2). Genes: LS72_002860 (A0A4U8UG07)
  (2S)-2-[5-amino-1-(5-phospho-beta-D-ribosyl)imidazole-4-carboxamido]succinate = 5-amino-1-(5-phospho-beta-D-ribosyl)imidazole-4-carboxamide + fumarate [RHEA:23920]
  N(6)-(1,2-dicarboxyethyl)-AMP = fumarate + AMP [RHEA:16853]

Pathway: AMP biosynthesis via de novo pathway (purine metabolism) in Helicobacter apodemus.
